MapMan bin: Cytoskeleton organisation > actin and tubulin folding > CCT chaperonin folding complex > subunit theta (CCT8)
Species: Pisum sativum
Database: MapMan bin assignment (PLAZA 5.0)
Identifier: 20.3.1.8
Parent bin: Cytoskeleton organisation > actin and tubulin folding > CCT chaperonin folding complex

Genes assigned to this bin (2):
- Psat0s2522g0160
- Psat0s3407g0040
